A KEGG organism pathway
Organism: Acinetobacter ursingii (Prokaryotes > Bacteria > other Gammaproteobacteria > Acinetobacter)
The steps and any description are KEGG's general ones. This genome's genes are matched to them by orthology.
Only part of this genome's gene assignments is listed here.

## Reactions
L-Tyrosine <=> 3-(4-Hydroxyphenyl)pyruvate. L-Tyrosine + 2-Oxoglutarate <=> 3-(4-Hydroxyphenyl)pyruvate + L-Glutamate (R00734, EC 2.6.1.1, 2.6.1.57, 2.6.1.9). Catalysed by aspartate aminotransferase: URS_1773, URS_3250; histidinol-phosphate aminotransferase: URS_0223; aromatic-amino-acid transaminase: URS_1219.
Prephenate => 3-(4-Hydroxyphenyl)pyruvate. Prephenate + NAD+ <=> 3-(4-Hydroxyphenyl)pyruvate + CO2 + NADH + H+ (R01728, EC 1.3.1.12). Catalysed by cyclohexadieny/prephenate dehydrogenase / 3-phosphoshikimate 1-carboxyvinyltransferase: URS_3210.

Name of this pathway: Novobiocin biosynthesis - Acinetobacter ursingii
KEGG pathway aug00401
Class: Metabolism > Biosynthesis of other secondary metabolites
